# RNA degradation - Usitatibacter rugosus
KEGG pathway uru03018
Organism: Usitatibacter rugosus (Prokaryotes > Bacteria > Betaproteobacteria > Usitatibacter)
The steps and any description are KEGG's general ones. This genome's genes are matched to them by orthology.
Class: Genetic Information Processing > Folding, sorting and degradation

Genes
* rppH (DSM104443_03237): RNA pyrophosphohydrolase [K08311; EC 3.6.1.-]
* rne (DSM104443_02209): Ribonuclease E [K08300; EC 3.1.26.12]
* eno (DSM104443_03325): Enolase [K01689; EC 4.2.1.11]
* pnp (DSM104443_01379): Polyribonucleotide nucleotidyltransferase [K00962; EC 2.7.7.8]
* rhlE (DSM104443_00445): ATP-dependent RNA helicase RhlE [K11927; EC 5.6.2.7]
* rnr (DSM104443_02816): Ribonuclease R [K12573; EC 3.1.13.1]
* deaD (DSM104443_03125): ATP-dependent RNA helicase DeaD [K05592; EC 5.6.2.7]
* rho (DSM104443_00807): Transcription termination factor Rho [K03628]
* dnaK (DSM104443_01600): Chaperone protein DnaK [K04043]
* groL (DSM104443_04052): 60 kDa chaperonin [K04077; EC 5.6.1.7]
* hfq (DSM104443_02825): RNA-binding protein Hfq [K03666]
* ppk (DSM104443_02576): Polyphosphate kinase [K00937; EC 2.7.4.1]
* pcnB (DSM104443_00861): Poly(A) polymerase I [K00970; EC 2.7.7.19]
